TRNA-queuosine biosynthesis in Atribacter laminatus

Class: tRNA modification. Proteins placed by automatic annotation (unreviewed entries).

Member: tRNA-guanosine(34) preQ1 transglycosylase (EC 2.4.2.29). Genes: tgt (RT761_01955, A0A7T1F3C8)
  7-aminomethyl-7-carbaguanine + guanosine(34) in tRNA = 7-aminomethyl-7-carbaguanosine(34) in tRNA + guanine [RHEA:24104]
Member: S-adenosylmethionine:tRNA ribosyltransferase-isomerase (EC 2.4.99.17). Genes: queA (RT761_01954, A0A7T1F3U3)
  7-aminomethyl-7-carbaguanosine(34) in tRNA + S-adenosyl-L-methionine = epoxyqueuosine(34) in tRNA + adenine + L-methionine + 2 H(+) [RHEA:32155]
Member: epoxyqueuosine reductase (EC 1.17.99.6). Genes: queH (RT761_01951, A0A7T1AMP7)
  epoxyqueuosine(34) in tRNA + AH2 = queuosine(34) in tRNA + A + H2O [RHEA:32159]
